Nitrate reduction (assimilation) in Actinobacillus ureae ATCC 25976

Class: Nitrogen metabolism. Proteins placed by automatic annotation (unreviewed entries).

Member: nitrite reductase (cytochrome; ammonia-forming) (EC 1.7.2.2). Genes: nrfA (HMPREF0027_1887, E8KJ70)
  6 Fe(III)-[cytochrome c] + NH4(+) + 2 H2O = 6 Fe(II)-[cytochrome c] + nitrite + 8 H(+) [RHEA:13089]
